1-deoxy-D-xylulose 5-phosphate biosynthesis in Patiriisocius marinistellae

Class: Metabolic intermediate biosynthesis. Proteins placed by automatic annotation (unreviewed entries).

Sub-pathway: 1-deoxy-D-xylulose 5-phosphate from D-glyceraldehyde 3-phosphate and pyruvate
Step 1 of 1: 1-deoxy-D-xylulose-5-phosphate synthase (EC 2.2.1.7). Genes: dxs (ULMS_06550, A0A5J4FSL1)
  D-glyceraldehyde 3-phosphate + pyruvate + H(+) = 1-deoxy-D-xylulose 5-phosphate + CO2 [RHEA:12605]
